A KEGG organism pathway
Organism: Bradyrhizobium sp. BTAi1 (Prokaryotes > Bacteria > Alphaproteobacteria > Bradyrhizobium)
Derived from the reference map by orthology, which does not show that the pathway is active here.

Reaction sequence 1
1. 5-Phospho-alpha-D-ribose 1-diphosphate + L-Glutamine => 5-Phosphoribosylamine. 5-Phosphoribosylamine + Diphosphate + L-Glutamate <=> L-Glutamine + 5-Phospho-alpha-D-ribose 1-diphosphate + H2O (R01072, EC 2.4.2.14). Catalysed by amidophosphoribosyltransferase: purF (BBta_3787).
2. 5-Phosphoribosylamine => 5'-Phosphoribosylglycinamide. ATP + 5-Phosphoribosylamine + Glycine <=> ADP + Orthophosphate + 5'-Phosphoribosylglycinamide (R04144, EC 6.3.4.13). Catalysed by phosphoribosylamine---glycine ligase: purD (BBta_1699).
3. 5'-Phosphoribosylglycinamide => 5'-Phosphoribosyl-N-formylglycinamide. 10-Formyltetrahydrofolate + 5'-Phosphoribosylglycinamide <=> Tetrahydrofolate + 5'-Phosphoribosyl-N-formylglycinamide (R04325, EC 2.1.2.2). Catalysed by phosphoribosylglycinamide formyltransferase 1: purN (BBta_3853).
4. 5'-Phosphoribosyl-N-formylglycinamide => 2-(Formamido)-N1-(5'-phosphoribosyl)acetamidine. ATP + 5'-Phosphoribosyl-N-formylglycinamide + L-Glutamine + H2O <=> ADP + Orthophosphate + 2-(Formamido)-N1-(5'-phosphoribosyl)acetamidine + L-Glutamate (R04463, EC 6.3.5.3). Catalysed by phosphoribosylformylglycinamidine synthase subunit PurS: purS (BBta_5408); phosphoribosylformylglycinamidine synthase subunit PurQ / glutaminase: purQ (BBta_5406); phosphoribosylformylglycinamidine synthase subunit PurL: purL (BBta_5401).
5. 2-(Formamido)-N1-(5'-phosphoribosyl)acetamidine => Aminoimidazole ribotide. ATP + 2-(Formamido)-N1-(5'-phosphoribosyl)acetamidine <=> ADP + Orthophosphate + Aminoimidazole ribotide (R04208, EC 6.3.3.1). Catalysed by phosphoribosylformylglycinamidine cyclo-ligase: purM (BBta_3852).
6. Aminoimidazole ribotide => 5-Carboxyamino-1-(5-phospho-D-ribosyl)imidazole. ATP + Aminoimidazole ribotide + HCO3- <=> ADP + Orthophosphate + 5-Carboxyamino-1-(5-phospho-D-ribosyl)imidazole (R07404, EC 6.3.4.18). Catalysed by 5-(carboxyamino)imidazole ribonucleotide synthase: purK (BBta_6849).
7. 5-Carboxyamino-1-(5-phospho-D-ribosyl)imidazole <=> 1-(5-Phospho-D-ribosyl)-5-amino-4-imidazolecarboxylate (R07405, EC 5.4.99.18). Catalysed by 5-(carboxyamino)imidazole ribonucleotide mutase: purE (BBta_6848).
8. 1-(5-Phospho-D-ribosyl)-5-amino-4-imidazolecarboxylate <=> 1-(5'-Phosphoribosyl)-5-amino-4-(N-succinocarboxamide)-imidazole. ATP + 1-(5-Phospho-D-ribosyl)-5-amino-4-imidazolecarboxylate + L-Aspartate <=> ADP + Orthophosphate + 1-(5'-Phosphoribosyl)-5-amino-4-(N-succinocarboxamide)-imidazole (R04591, EC 6.3.2.6). Catalysed by phosphoribosylaminoimidazole-succinocarboxamide synthase: purC (BBta_5409), BBta_0020.
9. 1-(5'-Phosphoribosyl)-5-amino-4-(N-succinocarboxamide)-imidazole <=> 1-(5'-Phosphoribosyl)-5-amino-4-imidazolecarboxamide. 1-(5'-Phosphoribosyl)-5-amino-4-(N-succinocarboxamide)-imidazole <=> Fumarate + 1-(5'-Phosphoribosyl)-5-amino-4-imidazolecarboxamide (R04559, EC 4.3.2.2). Catalysed by adenylosuccinate lyase: purB (BBta_5353).
10. 1-(5'-Phosphoribosyl)-5-amino-4-imidazolecarboxamide => 1-(5'-Phosphoribosyl)-5-formamido-4-imidazolecarboxamide. 10-Formyltetrahydrofolate + 1-(5'-Phosphoribosyl)-5-amino-4-imidazolecarboxamide <=> Tetrahydrofolate + 1-(5'-Phosphoribosyl)-5-formamido-4-imidazolecarboxamide (R04560, EC 2.1.2.3). Catalysed by phosphoribosylaminoimidazolecarboxamide formyltransferase / IMP cyclohydrolase: purH (BBta_0323).
11. 1-(5'-Phosphoribosyl)-5-formamido-4-imidazolecarboxamide <=> IMP. IMP + H2O <=> 1-(5'-Phosphoribosyl)-5-formamido-4-imidazolecarboxamide (R01127, EC 3.5.4.10). Catalysed by phosphoribosylaminoimidazolecarboxamide formyltransferase / IMP cyclohydrolase: purH.

Reaction sequence 2 (genes listed for only part of it)
1. AMP => IMP. Reaction R00181. No gene is listed for this step.
2. IMP => Inosine. IMP + H2O <=> Inosine + Orthophosphate (R01126, EC 3.1.3.5). Catalysed by 5'-nucleotidase: BBta_2482; 5'/3'-nucleotidase: surE (BBta_4412).
3. From the substrate of step 1: AMP => Adenosine. AMP + H2O <=> Adenosine + Orthophosphate (R00183, EC 3.1.3.5). Catalysed by 5'-nucleotidase: BBta_2482; 5'/3'-nucleotidase: surE.
4. Adenosine => Inosine. Adenosine + H2O <=> Inosine + Ammonia (R01560, EC 3.5.4.4). Catalysed by purine-nucleoside/S-methyl-5'-thioadenosine phosphorylase / adenosine deaminase: BBta_1763.
5. Inosine <=> Hypoxanthine. Inosine + Orthophosphate <=> Hypoxanthine + alpha-D-Ribose 1-phosphate (R01863, EC 2.4.2.1). Catalysed by purine-nucleoside/S-methyl-5'-thioadenosine phosphorylase / adenosine deaminase: BBta_1763.
6. Hypoxanthine => Xanthine. Hypoxanthine + NAD+ + H2O <=> Xanthine + NADH + H+ (R01768, EC 1.17.1.4). Catalysed by xanthine dehydrogenase YagR molybdenum-binding subunit: BBta_0870, BBta_6204; xanthine dehydrogenase YagS FAD-binding subunit: BBta_0871, BBta_6205; xanthine dehydrogenase small subunit: BBta_4811; xanthine dehydrogenase YagT iron-sulfur-binding subunit: BBta_6206, BBta_0872.
7. Xanthine => Urate. Xanthine + NAD+ + H2O <=> Urate + NADH + H+ (R02103, EC 1.17.1.4). Catalysed by xanthine dehydrogenase YagR molybdenum-binding subunit: BBta_0870, BBta_6204; xanthine dehydrogenase YagS FAD-binding subunit: BBta_0871, BBta_6205; xanthine dehydrogenase small subunit: BBta_4811; xanthine dehydrogenase YagT iron-sulfur-binding subunit: BBta_6206, BBta_0872.

Reaction sequence 3
1. IMP => Xanthosine 5'-phosphate. IMP + NAD+ + H2O <=> Xanthosine 5'-phosphate + NADH + H+ (R01130, EC 1.1.1.205). Catalysed by IMP dehydrogenase: guaB (BBta_3610).
2. Xanthosine 5'-phosphate => GMP. ATP + Xanthosine 5'-phosphate + Ammonia <=> AMP + Diphosphate + GMP (R01230, EC 6.3.5.2). Catalysed by GMP synthase (glutamine-hydrolysing): BBta_7211, guaA (BBta_3614), BBta_0273. Alternatively: ATP + Xanthosine 5'-phosphate + L-Glutamine + H2O <=> AMP + Diphosphate + GMP + L-Glutamate (R01231, EC 6.3.5.2). Catalysed by GMP synthase (glutamine-hydrolysing): BBta_7211, guaA, BBta_0273.
3. GMP <=> GDP. ATP + GMP <=> ADP + GDP (R00332, EC 2.7.4.8). Catalysed by guanylate kinase: gmk (BBta_3823).
4. GDP <=> GTP. ATP + GDP <=> ADP + GTP (R00330, EC 2.7.4.6). Catalysed by nucleoside-diphosphate kinase: ndk (BBta_3838).

Reaction sequence 4
1. IMP => N6-(1,2-Dicarboxyethyl)-AMP. GTP + IMP + L-Aspartate <=> GDP + Orthophosphate + N6-(1,2-Dicarboxyethyl)-AMP (R01135, EC 6.3.4.4). Catalysed by adenylosuccinate synthase: purA (BBta_1850).
2. N6-(1,2-Dicarboxyethyl)-AMP => AMP. N6-(1,2-Dicarboxyethyl)-AMP <=> Fumarate + AMP (R01083, EC 4.3.2.2). Catalysed by adenylosuccinate lyase: purB.
3. AMP <=> ADP. ATP + AMP <=> 2 ADP (R00127, EC 2.7.4.3). Catalysed by adenylate kinase: BBta_7769, adk (BBta_5049).
4. ADP <=> ATP. ATP + NDP <=> ADP + Nucleoside triphosphate (R00331, EC 2.7.4.6). Catalysed by nucleoside-diphosphate kinase: ndk.

Reaction sequence 5
1. ADP => dADP. dADP + Thioredoxin disulfide + H2O <=> Thioredoxin + ADP (R02017, EC 1.17.4.1). Catalysed by ribonucleoside-diphosphate reductase alpha chain: nrd (BBta_4237).
2. dADP <=> dATP. ATP + dADP <=> ADP + dATP (R01137, EC 2.7.4.6). Catalysed by nucleoside-diphosphate kinase: ndk.
3. New starting compound: GDP => dGDP. dGDP + Thioredoxin disulfide + H2O <=> GDP + Thioredoxin (R02019, EC 1.17.4.1). Catalysed by ribonucleoside-diphosphate reductase alpha chain: nrd.
4. dGDP <=> dGTP. ATP + dGDP <=> ADP + dGTP (R01857, EC 2.7.4.6). Catalysed by nucleoside-diphosphate kinase: ndk.
5. New starting compound: CDP => dCDP. dCDP + Thioredoxin disulfide + H2O <=> Thioredoxin + CDP (R02024, EC 1.17.4.1). Catalysed by ribonucleoside-diphosphate reductase alpha chain: nrd.
6. dCDP => dCTP. ATP + dCDP <=> ADP + dCTP (R02326, EC 2.7.4.6). Catalysed by nucleoside-diphosphate kinase: ndk.
7. New starting compound: UDP => dUDP. dUDP + Thioredoxin disulfide + H2O <=> Thioredoxin + UDP (R02018, EC 1.17.4.1). Catalysed by ribonucleoside-diphosphate reductase alpha chain: nrd.
8. dUDP => dUTP. ATP + dUDP <=> ADP + dUTP (R02331, EC 2.7.4.6). Catalysed by nucleoside-diphosphate kinase: ndk.

Reaction sequence 6 (genes listed for only part of it)
1. Xanthine => Urate. Reaction R02103 (BBta_0870, BBta_6204, BBta_0871, BBta_6205, BBta_4811, BBta_6206, BBta_0872), as in step 7 of reaction sequence 2.
2. Urate => 5-Hydroxyisourate. Urate + NADH + H+ + Oxygen <=> 5-Hydroxyisourate + NAD+ + H2O (R09514, EC 1.14.13.113). Catalysed by FAD-dependent urate hydroxylase: BBta_4836, BBta_2112.
3. 5-Hydroxyisourate => 5-Hydroxy-2-oxo-4-ureido-2,5-dihydro-1H-imidazole-5-carboxylate. 5-Hydroxyisourate + H2O <=> 5-Hydroxy-2-oxo-4-ureido-2,5-dihydro-1H-imidazole-5-carboxylate (R06601, EC 3.5.2.17). Catalysed by 5-hydroxyisourate hydrolase: BBta_7200, BBta_7196.
4. 5-Hydroxy-2-oxo-4-ureido-2,5-dihydro-1H-imidazole-5-carboxylate => (S)-Allantoin. Reaction R06604. No gene is listed for this step.
5. (S)-Allantoin <=> Allantoate. (S)-Allantoin + H2O <=> Allantoate (R02425, EC 3.5.2.5). Catalysed by allantoinase: BBta_7199.
6. Allantoate <=> Urea. Reaction R02422. No gene is listed for this step.

Reaction sequence 7 (genes listed for only part of it)
1. GMP => Guanosine. GMP + H2O <=> Guanosine + Orthophosphate (R01227, EC 3.1.3.5). Catalysed by 5'-nucleotidase: BBta_2482; 5'/3'-nucleotidase: surE.
2. Guanosine <=> Guanine. Guanosine + Orthophosphate <=> Guanine + alpha-D-Ribose 1-phosphate (R02147, EC 2.4.2.1). Catalysed by purine-nucleoside/S-methyl-5'-thioadenosine phosphorylase / adenosine deaminase: BBta_1763.
3. Guanine => Xanthine. Reaction R01676. No gene is listed for this step.
4. Xanthine => Urate. Reaction R02103 (BBta_0870, BBta_6204, BBta_0871, BBta_6205, BBta_4811, BBta_6206, BBta_0872), as in step 7 of reaction sequence 2.

Further reactions
  D-Ribose 5-phosphate => 5-Phospho-alpha-D-ribose 1-diphosphate. ATP + D-Ribose 5-phosphate <=> AMP + 5-Phospho-alpha-D-ribose 1-diphosphate (R01049, EC 2.7.6.1). Catalysed by ribose-phosphate pyrophosphokinase: prs (BBta_1761).
  1-(5'-Phosphoribosyl)-5-amino-4-imidazolecarboxamide <=> 5-Amino-4-imidazolecarboxyamide. 1-(5'-Phosphoribosyl)-5-amino-4-imidazolecarboxamide + Diphosphate <=> 5-Amino-4-imidazolecarboxyamide + 5-Phospho-alpha-D-ribose 1-diphosphate (R04378, EC 2.4.2.7). Catalysed by adenine phosphoribosyltransferase: apt (BBta_2310).
  AMP => Adenine. AMP + H2O <=> Adenine + D-Ribose 5-phosphate (R00182, EC 3.2.2.4). Catalysed by AMP nucleosidase: amn (BBta_2704).
  Adenine => Hypoxanthine. Adenine + H2O <=> Hypoxanthine + Ammonia (R01244, EC 3.5.4.2). Catalysed by adenine deaminase: BBta_3118.
  dAMP <=> dADP. ATP + dAMP <=> ADP + dADP (R01547, EC 2.7.4.3). Catalysed by adenylate kinase: BBta_7769, adk.
  dAMP <=> Deoxyadenosine. dAMP + H2O <=> Deoxyadenosine + Orthophosphate (R02088, EC 3.1.3.5, 3.1.3.89). Catalysed by 5'-nucleotidase: BBta_2482; 5'/3'-nucleotidase: surE; 5'-nucleotidase: BBta_2373.
  AMP <=> Adenine. AMP + Diphosphate <=> Adenine + 5-Phospho-alpha-D-ribose 1-diphosphate (R00190, EC 2.4.2.7). Catalysed by adenine phosphoribosyltransferase: apt.
  Adenosine <=> Adenine. Adenosine + Orthophosphate <=> Adenine + alpha-D-Ribose 1-phosphate (R01561, EC 2.4.2.1). Catalysed by purine-nucleoside/S-methyl-5'-thioadenosine phosphorylase / adenosine deaminase: BBta_1763.
  Xanthine => Xanthosine 5'-phosphate. Xanthosine 5'-phosphate + Diphosphate <=> Xanthine + 5-Phospho-alpha-D-ribose 1-diphosphate (R02142, EC 2.4.2.22). Catalysed by xanthine phosphoribosyltransferase: gpt (BBta_5270).
  Xanthosine 5'-phosphate => Xanthosine. Xanthosine 5'-phosphate + H2O <=> Xanthosine + Orthophosphate (R02719, EC 3.1.3.5). Catalysed by 5'-nucleotidase: BBta_2482; 5'/3'-nucleotidase: surE.
  (S)-Allantoin <=> (R)(-)-Allantoin (R03925, EC 5.1.99.3). Catalysed by allantoin racemase: BBta_3768, BBta_7191.
  (S)-Ureidoglycine => (S)-Ureidoglycolate. (S)-Ureidoglycine + H2O <=> (S)-Ureidoglycolate + Ammonia (R05554, EC 3.5.3.26). Catalysed by (S)-ureidoglycine aminohydrolase: BBta_5334.
  (S)-Ureidoglycolate <=> Urea + Glyoxylate. (S)-Ureidoglycolate <=> Glyoxylate + Urea (R00776, EC 4.3.2.3). Catalysed by ureidoglycolate lyase: allA (BBta_5333).
  Urea => HCO3- + Ammonia. Urea + 2 H2O <=> HCO3- + 2 Ammonia (R13420, EC 3.5.1.5). Catalysed by urease subunit alpha: ureC (BBta_1962), ureC (BBta_4442), ureC (BBta_7009); urease subunit beta: ureB (BBta_7011); urease subunit gamma: ureA (BBta_7012); urease subunit gamma/beta: ureAB (BBta_1961), ureAB (BBta_4443).
  ATP => AMP. ATP + H2O <=> AMP + Diphosphate (R00087, EC 3.6.1.9). Catalysed by nucleoside triphosphate diphosphatase: BBta_4079.
  ATP => 3',5'-Cyclic AMP. ATP <=> 3',5'-Cyclic AMP + Diphosphate (R00089, EC 4.6.1.1). Catalysed by adenylate cyclase: BBta_4661, BBta_5302, cyaA (BBta_6677), BBta_7152, BBta_2471, BBta_5435, BBta_5176, BBta_1968, BBta_3052.
  3',5'-Cyclic AMP => AMP. 3',5'-Cyclic AMP + H2O <=> AMP (R00191, EC 3.1.4.53). Catalysed by 3',5'-cyclic-AMP phosphodiesterase: BBta_5850.
  Guanine => GMP. GMP + Diphosphate <=> Guanine + 5-Phospho-alpha-D-ribose 1-diphosphate (R01229, EC 2.4.2.22). Catalysed by xanthine phosphoribosyltransferase: gpt.
  dGTP => dGMP. dGTP + H2O <=> dGMP + Diphosphate (R01855, EC 3.6.1.-). Catalysed by XTP/dITP diphosphohydrolase: BBta_0185.
  dGMP <=> Deoxyguanosine. dGMP + H2O <=> Deoxyguanosine + Orthophosphate (R01968, EC 3.1.3.5, 3.1.3.89). Catalysed by 5'-nucleotidase: BBta_2482; 5'/3'-nucleotidase: surE; 5'-nucleotidase: BBta_2373.
  dGMP <=> dGDP. ATP + dGMP <=> ADP + dGDP (R02090, EC 2.7.4.8). Catalysed by guanylate kinase: gmk.
  N6-Succino-2-amino-2'-deoxyadenylate => dZMP. N6-Succino-2-amino-2'-deoxyadenylate <=> dZMP + Fumarate (R12851, EC 4.3.2.2). Catalysed by adenylosuccinate lyase: purB.
  dZMP => dZDP. dZMP + ATP <=> dZDP + ADP (R12852, EC 2.7.4.8). Catalysed by guanylate kinase: gmk.
  dZDP => dZTP. dZDP + ATP <=> dZTP + ADP (R12853, EC 2.7.4.6). Catalysed by nucleoside-diphosphate kinase: ndk.
  dGTP => Deoxyguanosine. dGTP + H2O <=> Deoxyguanosine + Triphosphate (R01856, EC 3.1.5.1). Catalysed by dGTPase: BBta_4424.
  GTP => GMP. GTP + H2O <=> GMP + Diphosphate (R00426, EC 3.6.1.9). Catalysed by nucleoside triphosphate diphosphatase: BBta_4079.
  GTP => Guanosine 3'-diphosphate 5'-triphosphate. ATP + GTP <=> AMP + Guanosine 3'-diphosphate 5'-triphosphate (R00429, EC 2.7.6.5). Catalysed by GTP diphosphokinase / guanosine-3',5'-bis(diphosphate) 3'-diphosphatase: relA (BBta_4687).
  Guanosine 3'-diphosphate 5'-triphosphate <=> Guanosine 3',5'-bis(diphosphate). Guanosine 3'-diphosphate 5'-triphosphate + H2O <=> Guanosine 3',5'-bis(diphosphate) + Orthophosphate (R03409, EC 3.6.1.11, 3.6.1.40). Catalysed by exopolyphosphatase / guanosine-5'-triphosphate,3'-diphosphate pyrophosphatase: BBta_3848, BBta_3596.
  Guanosine 3',5'-bis(diphosphate) <=> GDP. Guanosine 3',5'-bis(diphosphate) + H2O <=> GDP + Diphosphate (R00336, EC 3.1.7.2). Catalysed by GTP diphosphokinase / guanosine-3',5'-bis(diphosphate) 3'-diphosphatase: relA.
  GTP => 3',5'-Cyclic GMP. GTP <=> 3',5'-Cyclic GMP + Diphosphate (R00434, EC 4.6.1.1). Catalysed by adenylate cyclase: BBta_4661, BBta_5302, cyaA, BBta_7152, BBta_2471, BBta_5435, BBta_5176, BBta_1968, BBta_3052.
  IDP <=> ITP. ATP + IDP <=> ADP + ITP (R00722, EC 2.7.4.6). Catalysed by nucleoside-diphosphate kinase: ndk.
  ITP => IMP. ITP + H2O <=> IMP + Diphosphate (R00720, EC 3.6.1.66). Catalysed by XTP/dITP diphosphohydrolase: BBta_0185; nucleoside triphosphate diphosphatase: BBta_4079.
  alpha-D-Ribose 1-phosphate <=> D-Ribose 5-phosphate (R01057, EC 5.4.2.2). Catalysed by phosphoglucomutase: pgm (BBta_2244); phosphomannomutase / phosphoglucomutase: BBta_7350.
  XTP => Xanthosine 5'-phosphate. XTP + H2O <=> Xanthosine 5'-phosphate + Diphosphate (R02720, EC 3.6.1.66). Catalysed by XTP/dITP diphosphohydrolase: BBta_0185.
  dIDP <=> dITP. ATP + dIDP <=> ADP + dITP (R03530, EC 2.7.4.6). Catalysed by nucleoside-diphosphate kinase: ndk.
  dITP => 2'-Deoxyinosine 5'-phosphate. dITP + H2O <=> 2'-Deoxyinosine 5'-phosphate + Diphosphate (R03531, EC 3.6.1.66). Catalysed by XTP/dITP diphosphohydrolase: BBta_0185.
  2',3'-Cyclic AMP => 3'-AMP. 2',3'-Cyclic AMP + H2O <=> 3'-AMP (R03537, EC 3.1.4.16). Catalysed by 2',3'-cyclic-nucleotide 2'-phosphodiesterase: BBta_6913.
  3'-AMP => Adenosine. 3'-AMP + H2O <=> Adenosine + Orthophosphate (R01562, EC 3.1.3.6). Catalysed by 5'/3'-nucleotidase: surE.
  2',3'-Cyclic GMP => Guanosine 3'-phosphate. 2',3'-Cyclic GMP + H2O <=> Guanosine 3'-phosphate (R05135, EC 3.1.4.16). Catalysed by 2',3'-cyclic-nucleotide 2'-phosphodiesterase: BBta_6913.
  Guanosine 3'-phosphate => Guanosine. Guanosine 3'-phosphate + H2O <=> Guanosine + Orthophosphate (R02148, EC 3.1.3.6). Catalysed by 5'/3'-nucleotidase: surE.
  Sulfate => Adenylyl sulfate. ATP + Sulfate <=> Diphosphate + Adenylyl sulfate (R00529, EC 2.7.7.4). Catalysed by bifunctional enzyme CysN/CysC: BBta_0327, cysNC (BBta_6984); sulfate adenylyltransferase subunit 2: BBta_0328, cysD (BBta_6983).
  Adenylyl sulfate => 3'-Phosphoadenylyl sulfate. ATP + Adenylyl sulfate <=> ADP + 3'-Phosphoadenylyl sulfate (R00509, EC 2.7.1.25). Catalysed by bifunctional enzyme CysN/CysC: BBta_0327, cysNC.

Name of this pathway: Purine metabolism - Bradyrhizobium sp. BTAi1
KEGG pathway bbt00230
Class: Metabolism > Nucleotide metabolism

Modules complete in this genome
  De novo purine biosynthesis, PRPP + glutamine => IMP (M00048)
  Adenine ribonucleotide biosynthesis, IMP => ADP,ATP (M00049)
  Guanine ribonucleotide biosynthesis, IMP => GDP,GTP (M00050)
  PRPP biosynthesis, ribose-5P => PRPP (M00005)
  Adenine ribonucleotide degradation, AMP => Urate (M00958)
